Organism: Picea abies

Inferred computationally, by protein orthology, from the curated rice pathway; names of forms and residue numbers follow that pathway's proteins.

Steps, following the curated links (steps without a link are placed after those that make their inputs):

Step 1: Glycine hydroxymethyltransferase II
Equation: 5,10-methylene-THF + Gly + H2O -> L-Ser + THF
Takes place in: cytosol
Where:
  5,10-methylene-THF = (6R)-5,10-methylenetetrahydrofolic acid
  Gly = glycine zwitterion
  L-Ser = L-serine zwitterion
  THF = (6S)-5,6,7,8-tetrahydrofolate(2-)
Follows, from another pathway: dihydrofolate reductase

Step 2: Formate--tetrahydrofolate ligase
Equation: THF + ATP + HCOOH -> ADP + Pi + 10-formyl-THF
Takes place in: cytosol
Enzyme or catalyst: Homologues of formate--tetrahydrofolate ligase (LOC_OS09G27420.1), formate-tetrahydrofolate ligase activity (EC 6.3.4.3)
Where:
  HCOOH = formate
  10-formyl-THF = 10-formyltetrahydrofolate(2-)
  Homologues of formate--tetrahydrofolate ligase (LOC_OS09G27420.1) = any of MA_10310622g0010, MA_10320012g0010, MA_10436730g0030, MA_10329991g0020, MA_10308567g0020, MA_10311407g0020, MA_10356314g0030, MA_10377872g0010, MA_10428719g0020, MA_166845g0020, MA_10368897g0010, MA_10428719g0010
Follows, from another pathway: Glycine hydroxymethyltransferase
Followed by: step 3

Step 3: an N10-formyl-tetrahydrofolate+L-glutamate+ATP->an N10-formyl-tetrahydrofolate+ADP+phosphate
Equation: an N10-formyl-tetrahydrofolate + L-Glu + ATP -> an N10-formyl-tetrahydrofolate + ADP + Pi
Takes place in: cytosol
Enzyme or catalyst: tetrahydrofolate synthase, tetrahydrofolylpolyglutamate synthase activity (EC 6.3.2.17)
Where:
  L-Glu = L-glutamate(1-)
  tetrahydrofolate synthase = any of Homologues of folylpolyglutamate synthetase (LOC_OS10G35940.1), MA_961480g0010
  Homologues of folylpolyglutamate synthetase (LOC_OS10G35940.1) = any of MA_10431520g0010, MA_660796g0010

Step 4: folylpolyglutamate synthetase
Equation: ATP + a tetrahydrofolate polyglutamate + L-Glu -> ADP + Pi + a tetrahydrofolate polyglutamate
Takes place in: cytosol
Enzyme or catalyst: tetrahydrofolate synthase, tetrahydrofolylpolyglutamate synthase activity (EC 6.3.2.17)
Follows, from another pathway: Glycine hydroxymethyltransferase; dihydrofolate reductase

Step 5: a 5,10-methylene-tetrahydrofolate+L-glutamate+ATP->a 5,10-methylene-tetrahydrofolate+phosphate+ADP
Equation: 5,10-methylenetetrahydrofolate(2-) + L-Glu + ATP -> 5,10-methylenetetrahydrofolate(2-) + Pi + ADP
Takes place in: cytosol
Enzyme or catalyst: tetrahydrofolate synthase, tetrahydrofolylpolyglutamate synthase activity (EC 6.3.2.17)
Where:
  5,10-methylenetetrahydrofolate(2-) = (6R)-5,10-methylenetetrahydrofolate(2-)
Follows, from another pathway: Glycine hydroxymethyltransferase

Participating genes (15): MA_10308567g0020, MA_10310622g0010, MA_10311407g0020, MA_10320012g0010, MA_10329991g0020, MA_10356314g0030, MA_10368897g0010, MA_10377872g0010, MA_10428719g0010, MA_10428719g0020, MA_10431520g0010, MA_10436730g0030, MA_166845g0020, MA_660796g0010, MA_961480g0010

These steps make up the pathway: Folate polyglutamylation I
Plant Reactome R-PAB-1119617; GO: tetrahydrofolylpolyglutamate biosynthetic process (GO:0046901)

Parent pathway: Cofactor biosyntheses